Pathway: Tyrosine metabolism - Polaribacter reichenbachii
KEGG pathway prn00350
Organism: Polaribacter reichenbachii (Prokaryotes > Bacteria > Bacteroidota > Polaribacter)
Derived from the reference map by orthology, which does not show that the pathway is active here.
Only part of this genome's gene assignments is listed here.
Class: Metabolism > Amino acid metabolism

Tyrosine degradation, tyrosine => homogentisate (module M00044, partly present)
(1) L-Tyrosine <=> 3-(4-Hydroxyphenyl)pyruvate. L-Tyrosine + 2-Oxoglutarate <=> 3-(4-Hydroxyphenyl)pyruvate + L-Glutamate (R00734, EC 2.6.1.1, 2.6.1.9). Catalysed by aspartate aminotransferase: BW723_00985, BW723_11320; histidinol-phosphate aminotransferase: BW723_07335, BW723_12150.
(2) 3-(4-Hydroxyphenyl)pyruvate => Homogentisate. 3-(4-Hydroxyphenyl)pyruvate + Oxygen <=> Homogentisate + CO2 (R02521, EC 1.13.11.27). Catalysed by 4-hydroxyphenylpyruvate dioxygenase: BW723_06445.
(3) Homogentisate => 4-Maleylacetoacetate. Homogentisate + Oxygen <=> 4-Maleylacetoacetate (R02519, EC 1.13.11.5). Catalysed by homogentisate 1,2-dioxygenase: BW723_06440.
(4) 4-Maleylacetoacetate => 4-Fumarylacetoacetate. Reaction R03181.
(5) 4-Fumarylacetoacetate => Acetoacetate + Fumarate. Acetoacetate + Fumarate <=> 4-Fumarylacetoacetate + H2O (R01364, EC 3.7.1.2). Catalysed by fumarylacetoacetase: BW723_13705.

Further reactions
- Succinate semialdehyde => Succinate. Succinate semialdehyde + NAD+ + H2O <=> Succinate + NADH + H+ (R00713, EC 1.2.1.16). Catalysed by succinate-semialdehyde dehydrogenase / glutarate-semialdehyde dehydrogenase: BW723_09850.
- Succinate semialdehyde => Succinate. Succinate semialdehyde + NADP+ + H2O <=> Succinate + NADPH + H+ (R00714, EC 1.2.1.16, 1.2.1.79). Catalysed by succinate-semialdehyde dehydrogenase / glutarate-semialdehyde dehydrogenase: BW723_09850.
